superpathway of pyrimidine ribonucleosides salvage

Organism: Tarenaya hassleriana
Source: SpiderflowerCyc enzyme list, placed on PMN pathways by enzyme name (computationally predicted pathway/genome database)

Identifier: PWY-7196
Pathway class: Pyrimidine Nucleotide Salvage
Sub-pathways: CMP phosphorylation; UTP and CTP de novo biosynthesis; pyrimidine nucleobases salvage I; pyrimidine ribonucleosides salvage I; pyrimidine ribonucleosides salvage II
Linked pathways: cytidine -> transport
Evidence in the reference record: computational

Summary (from the reference record of this pathway):
General Background The essential ribonucleoside triphosphates (UTP and CTP) can be synthesized either de novo (see superpathway of pyrimidine ribonucleotides de novo biosynthesis) or by utilizing free pyrimidine bases (uracil and cytosine) or their nucleosides (uridine and cytidine) by importing them from the environment. Both free bases and nucleosides can be imported into the cell by specialized transporters [PMID 8982282, 22616996, 22857534]. On the other hand, nucleotides (which are phosphorylated) can not be imported due to their negative charge, and thus can not be salvaged from the environment. Salvage is very important for many types of organisms and cells. Studies with the plant Arabidopsis thaliana showed that uracil salvage is necessary for early development [PMID 19563437] and that uridine salvage plays a crucial role in photoassimilate allocation and partioning [PMID 21828290]. The inability to salvage uracil caused a light-dependent dramatic pale-green to albino phenotype, dwarfism and the inability to produce viable progeny in loss-of-function mutants [PMID 19563437]. In mammals it is generally accepted that only the liver and kidney maintain de novo pyrimidine and purine synthesis, and supply other tissues and organs, including the brain, with pyrimidine nucleosides (mainly uridine) and purine nucleosides and bases for nucleotide synthesis [PMID 11782482, 15772079, 16769123]. Any of the pyrimidine bases and pyrimidine nucleosides can in theory serve as a total source of pyrimidine for ribonucleoside triphosphates biosynthesis (and subsequently for deoxyribonucleoside triphosphates synthesis). It is well documented that yeast prefer to salvage nucleobases, while animals prefer the salvage of nucleosides. About This Pathway This superpathway combines multiple routes in which some organisms (including bacteria, yeast and plants) can salvage the pyrimidine ribonucleosides cytidine and uridine and convert them to the ribonucleotide UMP, which can serve as a precursor for the synthesis of all other pyrimidine nucleotides. Since most of the salvage enzymes have higher activity with uridine, most of the available cytidine is coverted to uridine by cytidine deaminase, EC 3.5.4.5, cytidine deaminase. Uridine is then converted to UMP in one of two routes. In the first route, this transformation is achieved in a single step by the enzyme uridine kinase (EC 2.7.1.48). In most organisms this enzyme is also active with cytidine, and thus can form CMP as well (although this has not been shown yet for the plant enzymes). In the second route, uridine is first hydrolyzed to the nucleobase uracil by uridine nucleosidase (EC 3.2.2.3), and the nucleobase is phosphoribosylated to UMP by the enzyme uracil phosphoribosyltransferase (EC 2.4.2.9). Mammals have not been included in this superpathway, since they do not have the enzyme uridine nucleosidase and thus can not convert uridine to uracil. They do utilize a nucleoside kinase-based pathway (see pyrimidine nucleobases salvage I).

Steps:
[pyrimidine ribonucleosides salvage II]
1. H+ + H2O + cytidine => uridine + ammonium (EC 3.5.4.5; CYTIDEAM2-RXN)
   enzyme: cytidine deaminase, encoded by LOC104801882, LOC104803976
2. uridine + H2O => D-ribofuranose + uracil (EC 3.2.2.3; URIDINE-NUCLEOSIDASE-RXN)
   enzyme: uridine nucleosidase, encoded by LOC104823105
[pyrimidine nucleobases salvage I]
3. 5-phospho-α-D-ribose 1-diphosphate + uracil => diphosphate + UMP (EC 2.4.2.9; URACIL-PRIBOSYLTRANS-RXN)
   enzyme: uracil phosphoribosyltransferase, encoded by LOC104811687, LOC104817718, LOC104822714, LOC104825314, LOC104825615, LOC104805332, LOC104805616
[pyrimidine ribonucleosides salvage I]
4. uridine + ATP => H+ + UMP + ADP (EC 2.7.1.48; URIDINEKIN-RXN)
   enzyme: uridine kinase, encoded by LOC104811687, LOC104812125, LOC104817718, LOC104821978, LOC104822714, LOC104824139, LOC104801257, LOC104825314, LOC104825615, LOC104805332
   follows step 1
5. cytidine + ATP => CMP + ADP + H+ (EC 2.7.1.48, 2.7.1.213; CYTIKIN-RXN)
   no enzyme is linked to this step in the database
[UTP and CTP de novo biosynthesis]
6. ATP + UMP => ADP + UDP (EC 2.7.4.22, 2.7.4.14; RXN-12002)
   enzyme: UMP kinase, encoded by LOC104816377, LOC104818771, LOC104820422, LOC104821855, LOC104822293, LOC104825067, LOC104802766, LOC104826936
7. ATP + UDP => ADP + UTP (EC 2.7.4.6; UDPKIN-RXN)
   no enzyme is linked to this step in the database
8. ATP + UTP + L-glutamine + H2O => 2 H+ + ADP + phosphate + CTP + L-glutamate (EC 6.3.4.2; CTPSYN-RXN)
   enzyme: CTP synthetase, encoded by LOC104811981, LOC104812695, LOC104814334, LOC104815924, LOC104816140, LOC104826408, LOC104825947
[CMP phosphorylation]
9. ATP + CMP <=> ADP + CDP (EC 2.7.4.14, 2.7.4.25; RXN-11832)
   enzyme: CMP kinase, encoded by LOC104818771, LOC104822293, LOC104825067, LOC104802766
10. ATP + CDP => ADP + CTP (EC 2.7.4.6; CDPKIN-RXN)
   no enzyme is linked to this step in the database

Genes (29): LOC104801882, LOC104803976, LOC104823105, LOC104811687, LOC104817718, LOC104822714, LOC104825314, LOC104825615, LOC104805332, LOC104805616, LOC104812125, LOC104821978, LOC104824139, LOC104801257, LOC104816377, LOC104818771, LOC104820422, LOC104821855, LOC104822293, LOC104825067, LOC104802766, LOC104826936, LOC104811981, LOC104812695, LOC104814334, LOC104815924, LOC104816140, LOC104826408, LOC104825947
